Organism: Mycobacterium shottsii. Proteins placed by automatic annotation (unreviewed entries).

Sub-pathway: iminoaspartate from L-aspartate (oxidase route)
Step 1 of 1: L-aspartate oxidase (EC 1.4.3.16). Genes: nadB (MSHO_36140, A0A7I7LFZ5)
  L-aspartate + O2 = iminosuccinate + H2O2 [RHEA:25876]

Sub-pathway: nicotinate D-ribonucleotide from nicotinate
Step 1 of 1: nicotinate phosphoribosyltransferase (EC 6.3.4.21). Genes: pncB1 (MSHO_00550, A0A7I7L4X1)
  5-phospho-alpha-D-ribose 1-diphosphate + nicotinate + ATP + H2O = nicotinate beta-D-ribonucleotide + ADP + phosphate + diphosphate [RHEA:36163]

Sub-pathway: nicotinate D-ribonucleotide from quinolinate
Step 1 of 1: nicotinate-nucleotide diphosphorylase (carboxylating) (EC 2.4.2.19). Genes: nadC (MSHO_36150, A0A7I7LF84)
  nicotinate beta-D-ribonucleotide + CO2 + diphosphate = quinolinate + 5-phospho-alpha-D-ribose 1-diphosphate + 2 H(+) [RHEA:12733]

Sub-pathway: deamido-NAD(+) from nicotinate D-ribonucleotide
Step 1 of 1: nicotinate-nucleotide adenylyltransferase (EC 2.7.7.18). Genes: nadD (MSHO_31890, A0A7I7LDR0)
  nicotinate beta-D-ribonucleotide + ATP + H(+) = deamido-NAD(+) + diphosphate [RHEA:22860]

Sub-pathway: NAD(+) from deamido-NAD(+) (L-Gln route)
Step 1 of 1: NAD(+) synthase (glutamine-hydrolyzing) (EC 6.3.5.1). Genes: nadE (MSHO_31750, A0A7I7LDY2)
  deamido-NAD(+) + L-glutamine + ATP + H2O = L-glutamate + AMP + diphosphate + NAD(+) + H(+) [RHEA:24384]

Not placed at a step:
Other members. Genes: nadA (MSHO_36130, A0A7I7LER2)

Pathway: NAD(+) biosynthesis (cofactor biosynthesis) in Mycobacterium shottsii.
